L-phenylalanine degradation in Granulosicoccus antarcticus IMCC3135

Class: Amino-acid degradation. Proteins placed by automatic annotation (unreviewed entries).

Other members. Genes: IMCC3135_20585 (A0A2Z2P362)
